Pathway: Viral life cycle - HIV-1 - Pestalotiopsis fici
KEGG pathway pfy03250
Organism: Pestalotiopsis fici (Eukaryotes > Fungi > Ascomycetes > Sordariomycetes)
Genes are placed on KEGG's reference pathway by orthology. The organism may not use every step.
Class: Genetic Information Processing > Information processing in viruses

Interactions and regulation (reference wiring, genes placed by orthology):
- Key: -> activation, -| inhibition, => induced expression, =| repressed expression, --- binding, -+- dissociation, ..> indirect effect, -/- lost interaction, ... state change.
- PFICI_10152 [HGS] --- PFICI_02205 [TSG101]
- PFICI_01454 [RAN] --- PFICI_09411 [XPO1]

Genes:
- PFICI_03655: Peptidyl-prolyl cis-trans isomerase ssp-1 [K09578; EC 5.2.1.8]
- PFICI_07528: hypothetical protein [K11648]
- PFICI_04439: hypothetical protein [K15436]
- PFICI_06969: Histone acetyltransferase GCN5 [K06062; EC 2.3.1.48]
- PFICI_13269: hypothetical protein [K15183]
- PFICI_09444: Transcription elongation factor spt-4 [K15171]
- PFICI_15164: Transcription elongation factor SPT5 [K15172]
- PFICI_09411: Exportin-1 [K14290]
- PFICI_01454: GTP-binding nuclear protein GSP1/Ran [K07936]
- PFICI_10152: Vacuolar protein sorting-associated protein 27 [K12182]
- PFICI_02205: hypothetical protein [K12183]
- PFICI_08597: hypothetical protein [K12195]
- PFICI_07128: Vacuolar-sorting protein SNF7 [K12194]
- PFICI_11426: pH-response regulator protein palA/RIM20 [K12200]
- PFICI_14432: Vacuolar protein sorting-associated protein 4 [K12196]
